Carbohydrate-active enzymes of one genome, by CAZy family (locus or protein name [GenBank protein]).
Glycoside Hydrolases (GH) in 3 proteins; GlycosylTransferases (GT) in 33 proteins; Carbohydrate Esterases (CE) in 1 proteins; Carbohydrate-Binding Modules (CBM) in 1 proteins

GH23 (1): N755_00859 [AGV47705.2]
GH23+CBM50 (1): N755_00677 [AGV47523.1]
GHnc (1): N755_01560 [AGV48392.1]
GT2 (11): N755_01149 (WaaV) [AGV47988.1]; N755_01132 (PglI) [AGV47972.1]; N755_01475 [AGV48308.1]; N755_01141 (fragment) [AGV47980.1]; N755_01142 (WlaN) (fragment) [AGV47981.1]; N755_01143 (WlaN) (fragment) [AGV47982.1]; N755_01473 [AGV48306.2]; N755_02505 [AIR73457.1]; N755_02295 [AIR73419.1]; N755_02305 [AIR73421.1]; N755_02310 [AIR73422.1]
GT2+GT2 (1): N755_01139 [AGV47979.1]
GT4 (4): N755_01133 (PglH) [AGV47973.1]; N755_01467 [AGV48300.1]; N755_01131 (PglJ) [AGV47971.1]; N755_01129 (PglA) [AGV47969.1]
GT9 (2): N755_01150 (WaaF) [AGV47989.1]; N755_01137 (WaaC) [AGV47977.1]
GT19 (1): N755_00322 (LpxB) [AGV47178.1]
GT28 (1): N755_01045 (MurG) [AGV47885.1]
GT30 (1): N755_00734 (KdtA) [AGV47580.1]
GT32 (3): N755_01148 (fragment) [AGV47987.1]; N755_02300 [AIR73420.1]; N755_02315 [AIR73423.1]
GT42 (1): N755_01144 (CstIII) [AGV47983.1]
GT51 (1): N755_00542 (PbpA) [AGV47390.1]
GT66 (1): N755_01130 (PglB) [AGV47970.1]
GT82 (1): N755_01147 (Neua1) [AGV47986.1]
GT107+GT107 (1): N755_01448 [AGV48281.1]
GT119 (2): N755_01281 [AGV48119.2]; N755_01044 [AGV47884.1]
GTnc (2): N755_01365 (PseG) [AGV48200.1]; N755_01477 [AGV48310.1]
CE11 (1): N755_00124 (LpxC) [AGV46982.1]

This is Campylobacter jejuni subsp. jejuni 00-2544.